L-proline biosynthesis in Platysternon megacephalum

Class: Amino-acid biosynthesis. Proteins placed by automatic annotation (unreviewed entries).

Sub-pathway: L-glutamate 5-semialdehyde from L-glutamate
Step 2 of 2: glutamate-5-semialdehyde dehydrogenase (EC 1.2.1.41). Genes: DR999_PMT16500 (A0A4D9DYT6)
  L-glutamate 5-semialdehyde + phosphate + NADP(+) = L-glutamyl 5-phosphate + NADPH + H(+) [RHEA:19541]

Sub-pathway: L-glutamate 5-semialdehyde from L-ornithine
Step 1 of 1: ornithine aminotransferase (EC 2.6.1.13). Genes: DR999_PMT09275 (A0A4D9EPK7)
  L-ornithine + 2-oxoglutarate = L-glutamate 5-semialdehyde + L-glutamate [RHEA:25160]

Sub-pathway: L-proline from L-glutamate 5-semialdehyde
Step 1 of 1: pyrroline-5-carboxylate reductase (EC 1.5.1.2). Genes: DR999_PMT16214 (A0A4D9DW01)
  L-proline + NAD(+) = (S)-1-pyrroline-5-carboxylate + NADH + 2 H(+) [RHEA:14105]
  L-proline + NADP(+) = (S)-1-pyrroline-5-carboxylate + NADPH + 2 H(+) [RHEA:14109]
Step 1 of 1: pyrroline-5-carboxylate reductase (EC 1.5.1.2). Genes: DR999_PMT11424 (A0A4D9EDN7)
  L-proline + NADP(+) = (S)-1-pyrroline-5-carboxylate + NADPH + 2 H(+) [RHEA:14109]
  L-proline + NAD(+) = (S)-1-pyrroline-5-carboxylate + NADH + 2 H(+) [RHEA:14105]

Not placed at a step:
Other members. Genes: DR999_PMT23258 (A0A4D9DC85)
